Organism: Malus domestica
Source: MapMan bin assignment (PLAZA 5.0)

Genes assigned to this bin (4):
MD11G1200600, MD06G1137600, MD14G1152400, MD03G1183500

MapMan bin: Chromatin organisation > chromatin structure > structure modulation > regulatory factor (DEK)
Identifier: 12.1.4.1
Parent bin: Chromatin organisation > chromatin structure > structure modulation
